Organism: Dorea phocaeensis. Proteins placed by automatic annotation (unreviewed entries).

Sub-pathway: NH(3) and pyruvate from L-alanine
Step 1 of 1: alanine dehydrogenase (EC 1.4.1.1). Genes: ald (G5A66_07110, A0A850HKK0)
  L-alanine + NAD(+) + H2O = pyruvate + NH4(+) + NADH + H(+) [RHEA:18405]

Pathway: L-alanine degradation via dehydrogenase pathway (amino-acid degradation) in Dorea phocaeensis.
